Pentose and glucuronate interconversions in Mesomycoplasma dispar
Subsystem of KBase model GCF_000941075.1, a genome-scale metabolic model of Mesomycoplasma dispar. It holds 3 reactions and 1 gene.
The model file names no subsystems; reactions are grouped by the subsystem or pathway that their identifiers have in BiGG, VMH, KEGG or MetaCyc, so a group may be only a fragment of its pathway.

reaction | equation | compartment | EC | gene rule | PMID
L-ribulose-5-phosphate 4-epimerase | L-ribulose-5-phosphate <=> D-Xylulose5-phosphate | cytosol | 5.1.3.4 | MDIS_RS02295 | -
ATP:D-ribulose 5-phosphotransferase | ADP + H+ + D-Ribulose5-phosphate => ATP + D-Ribulose | cytosol | 2.7.1.16, 2.7.1.47 | - | -
2,5-dioxopentanoate:NADP+ 5-oxidoreductase | H2O + NADP + 2,5-Dioxopentanoate => NADPH + 2-Oxoglutarate + 2 H+ | cytosol | 1.2.1.26, 1.2.1.3 | - | -